Organism: Saccharothrix violaceirubra. Proteins placed by automatic annotation (unreviewed entries).

Sub-pathway: heme O from protoheme
Step 1 of 1: heme o synthase (EC 2.5.1.141). Genes: ctaB (F4559_002018, A0A7W7T159)
  heme b + (2E,6E)-farnesyl diphosphate + H2O = Fe(II)-heme o + diphosphate [RHEA:28070]

Pathway: heme O biosynthesis (porphyrin-containing compound metabolism) in Saccharothrix violaceirubra.
